L-valine biosynthesis in Venturia nashicola

Class: Amino-acid biosynthesis. Proteins placed by automatic annotation (unreviewed entries).

Sub-pathway: L-valine from pyruvate
Step 1 of 4: acetolactate synthase (EC 2.2.1.6). Genes: E6O75_ATG04012 (A0A4Z1P6P7)
  2 pyruvate + H(+) = (2S)-2-acetolactate + CO2 [RHEA:25249]
Step 2 of 4: ketol-acid reductoisomerase (NADP(+)) (EC 1.1.1.86); ketol-acid reductoisomerase [NAD(P)(+)] (EC 1.1.1.383). Genes: E6O75_ATG09793 (A0A4Z1P0D2)
  (2R)-2,3-dihydroxy-3-methylbutanoate + NADP(+) = (2S)-2-acetolactate + NADPH + H(+) [RHEA:22068]
  (2R,3R)-2,3-dihydroxy-3-methylpentanoate + NADP(+) = (S)-2-ethyl-2-hydroxy-3-oxobutanoate + NADPH + H(+) [RHEA:13493]
Step 3 of 4: dihydroxy-acid dehydratase (EC 4.2.1.9). Genes: E6O75_ATG08835 (A0A4Z1NPN8)
  (2R)-2,3-dihydroxy-3-methylbutanoate = 3-methyl-2-oxobutanoate + H2O [RHEA:24809]
  (2R,3R)-2,3-dihydroxy-3-methylpentanoate = (S)-3-methyl-2-oxopentanoate + H2O [RHEA:27694]
Step 3 of 4: dihydroxy-acid dehydratase (EC 4.2.1.9). Genes: E6O75_ATG08952 (A0A4Z1NWS1)
  (2R,3R)-2,3-dihydroxy-3-methylpentanoate = (S)-3-methyl-2-oxopentanoate + H2O [RHEA:27694]
  (2R)-2,3-dihydroxy-3-methylbutanoate = 3-methyl-2-oxobutanoate + H2O [RHEA:24809]

Not placed at a step:
Other members. Genes: E6O75_ATG01682 (A0A4Z1NYD5)
